Organism: Pseudidiomarina atlantica. Proteins placed by automatic annotation (unreviewed entries).

Sub-pathway: pyridoxine 5'-phosphate from D-erythrose 4-phosphate
Step 3 of 5: phosphoserine transaminase (EC 2.6.1.52). Genes: serC (IDAT_01645, A0A094L566)
  4-(phosphooxy)-L-threonine + 2-oxoglutarate = (R)-3-hydroxy-2-oxo-4-phosphooxybutanoate + L-glutamate [RHEA:16573]
  O-phospho-L-serine + 2-oxoglutarate = 3-phosphooxypyruvate + L-glutamate [RHEA:14329]
Step 4 of 5: 4-hydroxythreonine-4-phosphate dehydrogenase (EC 1.1.1.262). Genes: pdxA (IDAT_09355, A0A094L1K3)
  4-(phosphooxy)-L-threonine + NAD(+) = 3-amino-2-oxopropyl phosphate + CO2 + NADH [RHEA:32275]
Step 5 of 5: pyridoxine 5'-phosphate synthase (EC 2.6.99.2). Genes: pdxJ (IDAT_00515, A0A094JAL5)
  3-amino-2-oxopropyl phosphate + 1-deoxy-D-xylulose 5-phosphate = pyridoxine 5'-phosphate + phosphate + 2 H2O + H(+) [RHEA:15265]

Pathway: pyridoxine 5'-phosphate biosynthesis (cofactor biosynthesis) in Pseudidiomarina atlantica.
